One subsystem of Gut microbiome atlas model msp_1985, a genome-scale metabolic model of unclassified Ruminococcus (metagenomic species pangenome msp_1985): 5 reactions.
The model file names no subsystems; reactions are grouped by the subsystem or pathway that their identifiers have in BiGG, VMH, KEGG or MetaCyc, so a group may be only a fragment of its pathway.

1. UDPglucose:NAD+ oxidoreductase, EC 1.1.1.22
   H2O + 2 NAD + UDP-glucose -> 2 NADH + 3 H+ + UDPglucuronate  (cytosol)

2. D-xylose:NADP+ 1-oxidoreductase, EC 1.1.1.179
   NADP + Xylose <-> NADPH + H+ + D-Xylonolactone  (cytosol)

3. D-Xylose ketol-isomerase, EC 5.3.1.5
   Xylose <-> D-Lyxulose  (cytosol)

4. ATP:D-xylulose 5-phosphotransferase, EC 2.7.1.17
   ATP + D-Lyxulose -> ADP + D-Xylulose5-phosphate  (cytosol)

5. D-Altronate hydro-lyase, EC 4.2.1.7
   D-Altronate -> H2O + 2-keto-3-deoxygluconate  (cytosol)

Subsystem: Pentose and glucuronate interconversions